# Terpenoid backbone biosynthesis - Kwoniella newhampshirensis
KEGG pathway kne00900
Organism: Kwoniella newhampshirensis (Eukaryotes > Fungi > Basidiomycetes > Tremellomycetes)
Genes are placed on KEGG's reference pathway by orthology. The organism may not use every step.
Class: Metabolism > Metabolism of terpenoids and polyketides

[C10-C20 isoprenoid biosynthesis, non-plant eukaryotes (module M00367, complete in this genome)]
Step 1: Dimethylallyl diphosphate + Isopentenyl diphosphate => Geranyl diphosphate. Dimethylallyl diphosphate + Isopentenyl diphosphate <=> Diphosphate + Geranyl diphosphate (R01658, EC 2.5.1.1). Catalysed by farnesyl diphosphate synthase: IAR55_003632 (92180890); geranylgeranyl diphosphate synthase, type III: IAR55_000641 (92177901).
Step 2: Geranyl diphosphate + Isopentenyl diphosphate => trans,trans-Farnesyl diphosphate. Geranyl diphosphate + Isopentenyl diphosphate <=> Diphosphate + trans,trans-Farnesyl diphosphate (R02003, EC 2.5.1.10). Catalysed by farnesyl diphosphate synthase: IAR55_003632; geranylgeranyl diphosphate synthase, type III: IAR55_000641.
Step 3: trans,trans-Farnesyl diphosphate + Isopentenyl diphosphate => Geranylgeranyl diphosphate. trans,trans-Farnesyl diphosphate + Isopentenyl diphosphate <=> Diphosphate + Geranylgeranyl diphosphate (R02061, EC 2.5.1.29). Catalysed by geranylgeranyl diphosphate synthase, type III: IAR55_000641.

[C5 isoprenoid biosynthesis, mevalonate pathway (module M00095, partly present)]
Step 1: Acetyl-CoA <=> Acetoacetyl-CoA. 2 Acetyl-CoA <=> CoA + Acetoacetyl-CoA (R00238, EC 2.3.1.9). Catalysed by acetyl-CoA C-acetyltransferase: IAR55_000844 (92178103).
Step 2: Acetoacetyl-CoA + Acetyl-CoA => (S)-3-Hydroxy-3-methylglutaryl-CoA. (S)-3-Hydroxy-3-methylglutaryl-CoA + CoA <=> Acetyl-CoA + H2O + Acetoacetyl-CoA (R01978, EC 2.3.3.10). Catalysed by hydroxymethylglutaryl-CoA synthase: IAR55_000025 (92177285).
Step 3: (S)-3-Hydroxy-3-methylglutaryl-CoA => (R)-Mevalonate. (R)-Mevalonate + CoA + 2 NADP+ <=> (S)-3-Hydroxy-3-methylglutaryl-CoA + 2 NADPH + 2 H+ (R02082, EC 1.1.1.34). Catalysed by hydroxymethylglutaryl-CoA reductase (NADPH): IAR55_005640 (92182898).
Step 4: (R)-Mevalonate => (R)-5-Phosphomevalonate. Reaction R02245. No gene is listed for this step.
Step 5: (R)-5-Phosphomevalonate => (R)-5-Diphosphomevalonate. ATP + (R)-5-Phosphomevalonate <=> ADP + (R)-5-Diphosphomevalonate (R03245, EC 2.7.4.2). Catalysed by phosphomevalonate kinase: IAR55_004658 (92181916).
Step 6: (R)-5-Diphosphomevalonate => Isopentenyl diphosphate. ATP + (R)-5-Diphosphomevalonate <=> ADP + Orthophosphate + Isopentenyl diphosphate + CO2 (R01121, EC 4.1.1.33). Catalysed by diphosphomevalonate decarboxylase: IAR55_002702 (92179960).
Step 7: Isopentenyl diphosphate <=> Dimethylallyl diphosphate (R01123, EC 5.3.3.2). Catalysed by isopentenyl-diphosphate Delta-isomerase: IAR55_001569 (92178828).

[Further reactions]
* trans,trans-Farnesyl diphosphate => ditrans,polycis-Polyprenyl diphosphate. trans,trans-Farnesyl diphosphate + n Isopentenyl diphosphate <=> ditrans,polycis-Polyprenyl diphosphate + n Diphosphate (R05556, EC 2.5.1.87). Catalysed by ditrans,polycis-polyprenyl diphosphate synthase: IAR55_002855 (92180113).
* trans,trans-Farnesyl diphosphate => S-Farnesyl protein. trans,trans-Farnesyl diphosphate + Protein-cysteine <=> S-Farnesyl protein + Diphosphate (R09844, EC 2.5.1.58). Catalysed by protein farnesyltransferase subunit beta: IAR55_006988 (92184246); protein farnesyltransferase/geranylgeranyltransferase type-1 subunit alpha: IAR55_003492 (92180750).
* S-Farnesyl protein => Protein C-terminal S-farnesyl-L-cysteine. S-Farnesyl protein + H2O <=> Protein C-terminal S-farnesyl-L-cysteine + Peptide (R09845, EC 3.4.24.84). Catalysed by STE24 endopeptidase: IAR55_005730 (92182988); intramembrane prenyl-peptidase: IAR55_006022 (92183280).
* Protein C-terminal S-farnesyl-L-cysteine => Protein C-terminal S-farnesyl-L-cysteine methyl ester. S-Adenosyl-L-methionine + Protein C-terminal S-farnesyl-L-cysteine <=> S-Adenosyl-L-homocysteine + Protein C-terminal S-farnesyl-L-cysteine methyl ester (R04496, EC 2.1.1.100). Catalysed by protein-S-isoprenylcysteine O-methyltransferase: IAR55_002341 (92179600).
* Farnesylcysteine => 2-trans,6-trans-Farnesal. Farnesylcysteine + Oxygen + H2O <=> 2-trans,6-trans-Farnesal + L-Cysteine + Hydrogen peroxide (R09562, EC 1.8.3.5, 1.8.3.6). Catalysed by prenylcysteine oxidase / farnesylcysteine lyase: IAR55_006116 (92183374).

[Modules complete in this genome]
* C10-C20 isoprenoid biosynthesis, non-plant eukaryotes (M00367)
